Organism: Posidoniimonas corsicana. Proteins placed by automatic annotation (unreviewed entries).

Sub-pathway: L-leucine from 3-methyl-2-oxobutanoate
Step 1 of 4: 2-isopropylmalate synthase (EC 2.3.3.13). Genes: leuA_1 (KOR34_00160, A0A5C5VBC1)
  3-methyl-2-oxobutanoate + acetyl-CoA + H2O = (2S)-2-isopropylmalate + CoA + H(+) [RHEA:21524]
Step 2 of 4: 3-isopropylmalate dehydratase (EC 4.2.1.33). Genes: leuD1 (KOR34_13490, A0A5C5VCU6), leuC (KOR34_13500, A0A5C5VFI1)
  (2R,3S)-3-isopropylmalate = (2S)-2-isopropylmalate [RHEA:32287]
Step 4 of 4: branched-chain-amino-acid transaminase (EC 2.6.1.42). Genes: ilvE (KOR34_28370, A0A5C5VIC8)
  L-leucine + 2-oxoglutarate = 4-methyl-2-oxopentanoate + L-glutamate [RHEA:18321]
  L-valine + 2-oxoglutarate = 3-methyl-2-oxobutanoate + L-glutamate [RHEA:24813]
  L-isoleucine + 2-oxoglutarate = (S)-3-methyl-2-oxopentanoate + L-glutamate [RHEA:24801]

Pathway: L-leucine biosynthesis (amino-acid biosynthesis) in Posidoniimonas corsicana.
